Gut microbiome atlas model msp_1140: Pyruvate metabolism
Organism: unclassified Gordonibacter (metagenomic species pangenome msp_1140)
10 reactions.
The model file names no subsystems; reactions are grouped by the subsystem or pathway that their identifiers have in BiGG, VMH, KEGG or MetaCyc, so a group may be only a fragment of its pathway.

reaction | equation | compartment | EC | gene rule | PMID
rxn00151: ATP:pyruvate,orthophosphate phosphotransferase | PPi + AMP + Phosphoenolpyruvate → ATP + Phosphate + Pyruvate + H+ | cytosol | 2.7.9.1 | - | -
rxn00157: Acetyl-CoA:formate C-acetyltransferase | CoA + Pyruvate → Acetyl-CoA + Formate | cytosol | 2.3.1.54 | - | -
rxn00159: (S)-Malate:NADP+ oxidoreductase(oxaloacetate-decarboxylating) | NAD + L-Malate ⇌ NADH + CO2 + Pyruvate | cytosol | 1.1.1.38, 1.1.1.39, 1.1.1.40, 4.1.1.3 | - | -
rxn00161: (S)-Malate:NADP+ oxidoreductase(oxaloacetate-decarboxylating) | NADP + L-Malate ⇌ NADPH + CO2 + Pyruvate | cytosol | 1.1.1.38, 1.1.1.39, 1.1.1.40, 4.1.1.3 | - | -
rxn00162: Oxaloacetate carboxy-lyase | Oxaloacetate + H+ → CO2 + Pyruvate | cytosol | 4.1.1.3 | - | -
rxn00176: Acetyl adenylate:CoA ligase (AMP-forming) | CoA + Acetyl adenylate → AMP + Acetyl-CoA | cytosol | 6.2.1.1 | - | -
rxn00226: Acetate:CoA ligase (AMP-forming) | PPi + Acetyl adenylate → ATP + Acetate + H+ | cytosol | 6.2.1.1 | - | -
rxn01274: S-(2-Hydroxyacyl)glutathione hydrolase | H2O + (R)-S-Lactoylglutathione → GSH + H+ + D-Lactate | cytosol | 3.1.2.6 | - | -
rxn01667: NTP:pyruvate O2-phosphotransferase | Phosphoenolpyruvate + NDP → Pyruvate + NTP | cytosol | 2.7.1.40 | - | -
rxn01834: (R)-S-Lactoylglutathione methylglyoxal-lyase (isomerizing) | (R)-S-Lactoylglutathione → GSH + 2-Oxopropanal | cytosol | 4.4.1.5 | - | -